(S)-allantoin degradation in Cyphomyrmex costatus

Class: Nitrogen metabolism. Proteins placed by automatic annotation (unreviewed entries).

Sub-pathway: allantoate from (S)-allantoin
Step 1 of 1: allantoinase (EC 3.5.2.5). Genes: ALC62_15086 (A0A151I862)
  (S)-allantoin + H2O = allantoate + H(+) [RHEA:17029]
